KBase model GCF_000010085.1: Riboflavin metabolism
Organism: Sodalis glossinidius str. 'morsitans'
9 reactions and 6 genes.
The model file names no subsystems; reactions are grouped by the subsystem or pathway that their identifiers have in BiGG, VMH, KEGG or MetaCyc, so a group may be only a fragment of its pathway.

- D-Ribulose5-phosphate → Formate + H+ + 3-4-dihydroxy-2-butanone4-phosphate in the cytosol. D-ribulose 5-phosphate formate-lyase (L-3,4-dihydroxybutan-2-one 4-phosphate-forming) (EC 4.1.99.12), encoded by SGP1_RS02460 and SGP1_RS12385. KEGG R07281.
- 4--1-D-Ribitylamino-5-aminouracil + 3-4-dihydroxy-2-butanone4-phosphate ⇌ 2 H2O + Phosphate + H+ + 6-7-Dimethyl-8--1-D-ribityllumazine in the cytosol. 5-amino-6-(D-ribitylamino)uracil butanedionetransferase (EC 2.5.1.78), encoded by SGP1_RS05660. KEGG R04457.
- H+ + 2 6-7-Dimethyl-8--1-D-ribityllumazine → Riboflavin + 4--1-D-Ribitylamino-5-aminouracil in the cytosol. 6,7-Dimethyl-8-(1-D-ribityl)lumazine:6,7-dimethyl-8-(1-D-ribityl)lumazine 2,3-butanediyltransferase (EC 2.5.1.9), encoded by SGP1_RS12765. KEGG R00066.
- ATP + Riboflavin ⇌ ADP + FMN + H+ in the cytosol. ATP:riboflavin 5'-phosphotransferase (EC 2.7.1.26), encoded by SGP1_RS03815. KEGG R00549.
- ATP + FMN → PPi + FAD in the cytosol. ATP:FMN adenylyltransferase (EC 2.7.7.2), encoded by SGP1_RS03815. KEGG R00161.
- 3 H2O + GTP → PPi + Formate + 3 H+ + 2,5-Diamino-6-(5'-phosphoribosylamino)-4-pyrimidineone in the cytosol. GTP 7,8-8,9-dihydrolase (diphosphate-forming) (EC 3.5.4.25), encoded by SGP1_RS12385. KEGG R00425.
- H2O + H+ + 2,5-Diamino-6-(5'-phosphoribosylamino)-4-pyrimidineone → NH3 + 5-Amino-6--5-phosphoribosylaminouracil in the cytosol. 2,5-Diamino-6-hydroxy-4-(5-phosphoribosylamino)-pyrimidine 2-aminohydrolase (EC 3.5.4.26), encoded by SGP1_RS05655. KEGG R03459.
- NADP + 5-Amino-6--5-phosphoribitylaminouracil ⇌ NADPH + H+ + 5-Amino-6--5-phosphoribosylaminouracil in the cytosol. 5-amino-6-(5-phosphoribitylamino)uracil:NADP+ 1'-oxidoreductase (EC 1.1.1.193), encoded by SGP1_RS05655. KEGG R03458.
- H2O + 5-Amino-6--5-phosphoribitylaminouracil → Phosphate + 4--1-D-Ribitylamino-5-aminouracil in the cytosol. pyrimidine phosphatase (EC 3.1.3.-, 3.1.3.104), no gene assigned. KEGG R07280.

Genes: SGP1_RS02460, SGP1_RS12385, SGP1_RS03815, SGP1_RS05660, SGP1_RS12765, SGP1_RS05655